# Nxf5
Organism: Rattus norvegicus (translated from human by orthology)
Identifier: D3ZGV3

Regulation collected from pathway and interaction resources:
- Binding partners, no direction known: A6J711 [HINT, HPRD; PMID 11073998, 33961781]; Nup214 [HINT, HPRD; PMID 11073998, 33961781]; Nxt2 [HINT, HPRD, HuRI, SPIKE; PMID 33961781, 11073998, 16189514]